# Terpenoid backbone biosynthesis - Larimichthys crocea (large yellow croaker)
KEGG pathway lco00900
Organism: Larimichthys crocea (large yellow croaker) (Eukaryotes > Animals > Fishes > other Teleostei)
Derived from the reference map by orthology, which does not show that the pathway is active here.
Class: Metabolism > Metabolism of terpenoids and polyketides

Terpenoids, also known as isoprenoids, are a large class of natural products consisting of isoprene (C5) units. There are two biosynthetic pathways, the mevalonate pathway and the non-mevalonate pathway or the MEP/DOXP pathway, for the terpenoid building blocks: isopentenyl diphosphate (IPP) and dimethylallyl diphosphate (DMAPP). The action of prenyltransferases then generates higher-order building blocks: geranyl diphosphate (GPP), farsenyl diphosphate (FPP), and geranylgeranyl diphosphate (GGPP), which are the precursors of monoterpenoids (C10), sesquiterpenoids (C15), and diterpenoids (C20), respectively. Condensation of these building blocks gives rise to the precursors of sterols (C30) and carotenoids (C40). The MEP/DOXP pathway is absent in higher animals and fungi, but in green plants the MEP/DOXP and mevalonate pathways co-exist in separate cellular compartments. The MEP/DOXP pathway, operating in the plastids, is responsible for the formation of essential oil monoterpenes and linalyl acetate, some sesquiterpenes, diterpenes, and carotenoids and phytol. The mevalonate pathway, operating in the cytosol, gives rise to triterpenes, sterols, and most sesquiterpenes.

## C5 isoprenoid biosynthesis, mevalonate pathway (module M00095, complete in this genome)
(1) Acetyl-CoA <=> Acetoacetyl-CoA. 2 Acetyl-CoA <=> CoA + Acetoacetyl-CoA (R00238, EC 2.3.1.9). Catalysed by acetyl-CoA C-acetyltransferase: acat2 (104922543), acat1 (104930315).
(2) Acetoacetyl-CoA + Acetyl-CoA => (S)-3-Hydroxy-3-methylglutaryl-CoA. (S)-3-Hydroxy-3-methylglutaryl-CoA + CoA <=> Acetyl-CoA + H2O + Acetoacetyl-CoA (R01978, EC 2.3.3.10). Catalysed by hydroxymethylglutaryl-CoA synthase: hmgcs1 (104933461).
(3) (S)-3-Hydroxy-3-methylglutaryl-CoA => (R)-Mevalonate. (R)-Mevalonate + CoA + 2 NADP+ <=> (S)-3-Hydroxy-3-methylglutaryl-CoA + 2 NADPH + 2 H+ (R02082, EC 1.1.1.34). Catalysed by hydroxymethylglutaryl-CoA reductase (NADPH): 104926606, hmgcr (104937871).
(4) (R)-Mevalonate => (R)-5-Phosphomevalonate. ATP + (R)-Mevalonate <=> ADP + (R)-5-Phosphomevalonate (R02245, EC 2.7.1.36). Catalysed by mevalonate kinase: mvk (104921256).
(5) (R)-5-Phosphomevalonate => (R)-5-Diphosphomevalonate. ATP + (R)-5-Phosphomevalonate <=> ADP + (R)-5-Diphosphomevalonate (R03245, EC 2.7.4.2). Catalysed by phosphomevalonate kinase: pmvk (104937305).
(6) (R)-5-Diphosphomevalonate => Isopentenyl diphosphate. ATP + (R)-5-Diphosphomevalonate <=> ADP + Orthophosphate + Isopentenyl diphosphate + CO2 (R01121, EC 4.1.1.33). Catalysed by diphosphomevalonate decarboxylase: mvda (104927406).
(7) Isopentenyl diphosphate <=> Dimethylallyl diphosphate (R01123, EC 5.3.3.2). Catalysed by isopentenyl-diphosphate Delta-isomerase: idi1 (104924701).

## C10-C20 isoprenoid biosynthesis, non-plant eukaryotes (module M00367, complete in this genome)
(1) Dimethylallyl diphosphate + Isopentenyl diphosphate => Geranyl diphosphate. Dimethylallyl diphosphate + Isopentenyl diphosphate <=> Diphosphate + Geranyl diphosphate (R01658, EC 2.5.1.1). Catalysed by farnesyl diphosphate synthase: fdps (104934661); geranylgeranyl diphosphate synthase, type III: ggps1 (104934549).
(2) Geranyl diphosphate + Isopentenyl diphosphate => trans,trans-Farnesyl diphosphate. Geranyl diphosphate + Isopentenyl diphosphate <=> Diphosphate + trans,trans-Farnesyl diphosphate (R02003, EC 2.5.1.10). Catalysed by farnesyl diphosphate synthase: fdps; geranylgeranyl diphosphate synthase, type III: ggps1.
(3) trans,trans-Farnesyl diphosphate + Isopentenyl diphosphate => Geranylgeranyl diphosphate. trans,trans-Farnesyl diphosphate + Isopentenyl diphosphate <=> Diphosphate + Geranylgeranyl diphosphate (R02061, EC 2.5.1.29). Catalysed by geranylgeranyl diphosphate synthase, type III: ggps1.

## Further reactions
- trans,trans-Farnesyl diphosphate => ditrans,polycis-Polyprenyl diphosphate. trans,trans-Farnesyl diphosphate + n Isopentenyl diphosphate <=> ditrans,polycis-Polyprenyl diphosphate + n Diphosphate (R05556, EC 2.5.1.87). Catalysed by ditrans,polycis-polyprenyl diphosphate synthase: dhdds (104924709); dehydrodolichyl diphosphate syntase complex subunit NUS1: nus1 (104939621).
- trans,trans-Farnesyl diphosphate => all-trans-Decaprenyl diphosphate. trans,trans-Farnesyl diphosphate + 7 Isopentenyl diphosphate <=> all-trans-Decaprenyl diphosphate + 7 Diphosphate (R09249, EC 2.5.1.91). Catalysed by decaprenyl-diphosphate synthase subunit 1: pdss1 (104936691); decaprenyl-diphosphate synthase subunit 2: pdss2 (104924773).
- trans,trans-Farnesyl diphosphate => S-Farnesyl protein. trans,trans-Farnesyl diphosphate + Protein-cysteine <=> S-Farnesyl protein + Diphosphate (R09844, EC 2.5.1.58). Catalysed by protein farnesyltransferase subunit beta: fntb (104926712); protein farnesyltransferase/geranylgeranyltransferase type-1 subunit alpha: fnta (109141898).
- S-Farnesyl protein => Protein C-terminal S-farnesyl-L-cysteine. S-Farnesyl protein + H2O <=> Protein C-terminal S-farnesyl-L-cysteine + Peptide (R09845, EC 3.4.24.84). Catalysed by STE24 endopeptidase: zmpste24 (104922169); intramembrane prenyl-peptidase: rce1a (104935875).
- Protein C-terminal S-farnesyl-L-cysteine => Protein C-terminal S-farnesyl-L-cysteine methyl ester. S-Adenosyl-L-methionine + Protein C-terminal S-farnesyl-L-cysteine <=> S-Adenosyl-L-homocysteine + Protein C-terminal S-farnesyl-L-cysteine methyl ester (R04496, EC 2.1.1.100). Catalysed by protein-S-isoprenylcysteine O-methyltransferase: icmt (104939109).
- Farnesylcysteine => 2-trans,6-trans-Farnesal. Farnesylcysteine + Oxygen + H2O <=> 2-trans,6-trans-Farnesal + L-Cysteine + Hydrogen peroxide (R09562, EC 1.8.3.5, 1.8.3.6). Catalysed by prenylcysteine oxidase / farnesylcysteine lyase: pcyox1 (104923352).

## Modules complete in this genome
- C10-C20 isoprenoid biosynthesis, non-plant eukaryotes (M00367)
- C5 isoprenoid biosynthesis, mevalonate pathway (M00095)
